One subsystem of EMBL GEMs Salinispora tropica CNB 440, a genome-scale metabolic model of Salinispora tropica CNB 440: 23 reactions and 24 genes.
The model file names no subsystems; reactions are grouped by the subsystem or pathway that their identifiers have in BiGG, VMH, KEGG or MetaCyc, so a group may be only a fragment of its pathway.

1. Adenylosuccinate synthase, EC 6.3.4.4
   L-Aspartate + GTP + IMP → N6-(1,2-Dicarboxyethyl)-AMP + GDP + 2 H+ + Phosphate  (cytosol)
   Genes: WP_018829538.1

2. Adenylsuccinate lyase, EC 4.3.2.2
   N6-(1,2-Dicarboxyethyl)-AMP ⇌ AMP + Fumarate  (cytosol)
   Genes: WP_011904069.1 or WP_011906087.1

3. Adenylosuccinate lyase, EC 4.3.2.2
   (S)-2-[5-Amino-1-(5-phospho-D-ribosyl)imidazole-4-carboxamido]succinate ⇌ 5-Amino-1-(5-Phospho-D-ribosyl)imidazole-4-carboxamide + Fumarate  (cytosol)
   Genes: WP_011904069.1 or WP_011906087.1

4. Phosphoribosylaminoimidazolecarboxamide formyltransferase, EC 2.1.2.3
   10-Formyltetrahydrofolate + 5-Amino-1-(5-Phospho-D-ribosyl)imidazole-4-carboxamide ⇌ 5-Formamido-1-(5-phospho-D-ribosyl)imidazole-4-carboxamide + 5,6,7,8-Tetrahydrofolate  (cytosol)
   Genes: WP_012015012.1

5. IMP cyclohydrolase, EC 3.5.4.10
   H2O + IMP ⇌ 5-Formamido-1-(5-phospho-D-ribosyl)imidazole-4-carboxamide  (cytosol)
   Genes: WP_012015012.1

6. Phosphoribosylglycinamide formyltransferase, EC 2.1.2.2
   10-Formyltetrahydrofolate + N1-(5-Phospho-D-ribosyl)glycinamide ⇌ N2-Formyl-N1-(5-phospho-D-ribosyl)glycinamide + H+ + 5,6,7,8-Tetrahydrofolate  (cytosol)
   Genes: WP_012015013.1

7. Phosphoribosylformylglycinamidine synthase, EC 6.3.5.3
   ATP + N2-Formyl-N1-(5-phospho-D-ribosyl)glycinamide + L-Glutamine + H2O → ADP + 2-(Formamido)-N1-(5-phospho-D-ribosyl)acetamidine + L-Glutamate + H+ + Phosphate  (cytosol)
   Genes: WP_011904073.1 and WP_011904074.1

8. Phosphoribosylaminoimidazole synthase, EC 6.3.3.1
   ATP + 2-(Formamido)-N1-(5-phospho-D-ribosyl)acetamidine → ADP + 5-amino-1-(5-phospho-D-ribosyl)imidazole + 2 H+ + Phosphate  (cytosol)
   Genes: WP_011904077.1

9. Aspartate carbamoyltransferase, EC 2.1.3.2
   L-Aspartate + Carbamoyl phosphate → N-Carbamoyl-L-aspartate + H+ + Phosphate  (cytosol)
   Genes: WP_011905746.1

10. Dihydroorotase, EC 3.5.2.3
   (S)-Dihydroorotate + H2O ⇌ N-Carbamoyl-L-aspartate + H+  (cytosol)
   Genes: WP_011905747.1

11. CTP synthase (glutamine), EC 6.3.4.2
   ATP + L-Glutamine + H2O + UTP → ADP + CTP + L-Glutamate + 2 H+ + Phosphate  (cytosol)
   Genes: WP_011905812.1

12. Dihydoorotic acid dehydrogenase (quinone8)
   (S)-Dihydroorotate + Ubiquinone-8 → Orotate + Ubiquinol-8  (cytosol)
   Genes: WP_011905750.1

13. Orotate phosphoribosyltransferase, EC 2.4.2.10
   Orotidine 5'-phosphate + Diphosphate ⇌ Orotate + 5-Phospho-alpha-D-ribose 1-diphosphate  (cytosol)
   Genes: WP_011904047.1

14. Glutamine phosphoribosyldiphosphate amidotransferase, EC 2.4.2.14
   L-Glutamine + H2O + 5-Phospho-alpha-D-ribose 1-diphosphate → L-Glutamate + Diphosphate + 5-Phospho-beta-D-ribosylamine  (cytosol)
   Genes: WP_011904076.1 or WP_012014403.1

15. Phosphoribosylglycinamide synthase, EC 6.3.4.13
   ATP + Glycine + 5-Phospho-beta-D-ribosylamine ⇌ ADP + N1-(5-Phospho-D-ribosyl)glycinamide + H+ + Phosphate  (cytosol)
   Genes: WP_011904056.1

16. GAR transformylase-T, EC 2.1.2.-
   ATP + Formate + N1-(5-Phospho-D-ribosyl)glycinamide → ADP + N2-Formyl-N1-(5-phospho-D-ribosyl)glycinamide + H+ + Phosphate  (cytosol)

17. Dihydroorotic acid (menaquinone-8)
   (S)-Dihydroorotate + Menaquinone 8 → Menaquinol 8 + Orotate  (cytosol)
   Genes: WP_011905750.1

18. Dihydoorotic acid dehydrogenase  irreversible, EC 1.3.99.11
   (S)-Dihydroorotate + O2 → Hydrogen peroxide + Orotate  (cytosol)
   Genes: WP_011905750.1

19. IMP dehydrogenase, EC 1.1.1.205
   H2O + IMP + Nicotinamide adenine dinucleotide → H+ + Nicotinamide adenine dinucleotide - reduced + Xanthosine 5'-phosphate  (cytosol)
   Genes: WP_012014771.1 or (WP_011904759.1 and WP_012015041.1 and WP_012015042.1)

20. GMP synthase, EC 6.3.5.2
   ATP + Ammonium + Xanthosine 5'-phosphate → AMP + GMP + 2 H+ + Diphosphate  (cytosol)
   Genes: WP_012014547.1

21. GMP synthase, EC 6.3.5.2
   ATP + L-Glutamine + H2O + Xanthosine 5'-phosphate → AMP + L-Glutamate + GMP + 2 H+ + Diphosphate  (cytosol)
   Genes: WP_012014547.1 or WP_012015038.1

22. Orotidine-5'-phosphate decarboxylase, EC 4.1.1.23
   H+ + Orotidine 5'-phosphate → CO2 + UMP  (cytosol)
   Genes: WP_011905752.1

23. Phosphoribosylaminoimidazolesuccinocarboxamide synthase, EC 6.3.2.6
   5-amino-1-(5-phospho-D-ribosyl)imidazole-4-carboxylate + L-Aspartate + ATP → (S)-2-[5-Amino-1-(5-phospho-D-ribosyl)imidazole-4-carboxamido]succinate + ADP + H+ + Phosphate  (cytosol)
   Genes: WP_012014932.1

Subsystem: Purine and Pyrimidine Biosynthesis